Organism: Amorphotheca resinae ATCC 22711. Proteins placed by automatic annotation (unreviewed entries).

Sub-pathway: S-methyl-5-thio-alpha-D-ribose 1-phosphate from S-methyl-5'-thioadenosine (phosphorylase route)
Step 1 of 1: S-methyl-5'-thioadenosine phosphorylase (EC 2.4.2.28). Genes: M430DRAFT_66472 (A0A2T3B1L2)
  S-methyl-5'-thioadenosine + phosphate = 5-(methylsulfanyl)-alpha-D-ribose 1-phosphate + adenine [RHEA:11852]

Sub-pathway: L-methionine from S-methyl-5-thio-alpha-D-ribose 1-phosphate
Step 1 of 6: S-methyl-5-thioribose-1-phosphate isomerase (EC 5.3.1.23). Genes: MRI1 (M430DRAFT_63035, A0A2T3BEN2)
  5-(methylsulfanyl)-alpha-D-ribose 1-phosphate = 5-(methylsulfanyl)-D-ribulose 1-phosphate [RHEA:19989]
Step 2 of 6: methylthioribulose 1-phosphate dehydratase (EC 4.2.1.109). Genes: MDE1 (M430DRAFT_55278, A0A2T3BES9)
  5-(methylsulfanyl)-D-ribulose 1-phosphate = 5-methylsulfanyl-2,3-dioxopentyl phosphate + H2O [RHEA:15549]
Step 3 of 6: acireductone synthase (EC 3.1.3.77). Genes: UTR4 (M430DRAFT_248719, A0A2T3B075)
  5-methylsulfanyl-2,3-dioxopentyl phosphate + H2O = 1,2-dihydroxy-5-(methylsulfanyl)pent-1-en-3-one + phosphate [RHEA:21700]

Pathway: L-methionine biosynthesis via salvage pathway (amino-acid biosynthesis) in Amorphotheca resinae ATCC 22711.
